# Cationic antimicrobial peptide (CAMP) resistance - Streptococcus parapneumoniae
KEGG pathway spam01503
Organism: Streptococcus parapneumoniae (Prokaryotes > Bacteria > Bacilli > Streptococcus)
The steps and any description are KEGG's general ones. This genome's genes are matched to them by orthology.
Only part of this genome's gene assignments is listed here.
Class: Human Diseases > Drug resistance: antimicrobial

Cationic antimicrobial peptides (CAMPs) play an important role in host defense against microbial infection and are key components of the innate immune response. These are found among all classes of life ranging from prokaryotes to humans. In addition to the natural peptides, thousands of synthetic variants have been produced. CAMPs weaken the integrity of the bacterial inner and outer membranes and subsequently kill bacterial cells. On the other hand, bacteria have developed a number of mechanisms against CAMPs. These resistance mechanisms include decreased affinity to CAMPs by substitution of anionic cell surface constituents with cationic molecules; biosynthesis and crosslinking of cell envelope components; external trapping mechanisms that bind or neutralize the CAMPs by direct secretion of proteins, or the release of CAMPs binding molecules from the host cell surface; membrane efflux pumps; and production of peptidases.

## Interactions and regulation (reference wiring, genes placed by orthology)
* Key: -> activation, -| inhibition, => induced expression, =| repressed expression, --- binding, -+- dissociation, ..> indirect effect, -/- lost interaction, ... state change.
* dltD --- dltB
* dltC --- D-Alanine

## Genes
* dltA (SP4011_21510): D-alanine--poly(phosphoribitol) ligase subunit 1 [K03367; EC 6.1.1.13]
* dltB (SP4011_21500): D-alanyl-lipoteichoic acid biosynthesis protein DltB [K03739]
* dltD (SP4011_21480): D-alanine transfer protein [K03740]
* htrA (SP4011_22010): serine protease Do [K04771; EC 3.4.21.107]
* dltC (SP4011_21490): D-alanine--poly(phosphoribitol) ligase subunit 2 [K14188; EC 6.1.1.13]
